2792977.4 (emmamglass/bacterialvaginosis_interactions): Starch and sucrose metabolism
Organism: Gardnerella piotii
12 reactions and 13 genes.
The model file names no subsystems; reactions are grouped by the subsystem or pathway that their identifiers have in BiGG, VMH, KEGG or MetaCyc, so a group may be only a fragment of its pathway.
The model names genes by KEGG entries, such as gvg:HMPREF0421_21227. These are probably homologs, not this organism's own genes.

- Glucose-1-phosphate + Amylose <-> Starch + Phosphate in the cytosol. 1,4-alpha-D-Glucan:orthophosphate alpha-D-glucosyltransferase (EC 2.4.1.1), encoded by gvg:HMPREF0421_21227 or gvg:HMPREF0421_21288 or gva:HMPREF0424_0610 or thf:MA03_05655 or gvh:HMPREF9231_1311 or gvh:HMPREF9231_0024 or gvg:HMPREF0421_20237.
- D-Glucoside + H2O <-> D-Glucose + ROH in the cytosol. D-Glucoside glucohydrolase (EC 3.2.1.21), encoded by noa:BKM31_32915.
- Celloheptaose + H2O <-> Cellohexaose + D-Glucose in the cytosol. 1,4-beta-D-Glucan glucohydrolase (EC 3.2.1.74), no gene assigned.
- H2O + Cellohexaose <-> beta-D-Glucose + Cellopentaose in the cytosol. 1,4-beta-D-Glucan glucohydrolase (EC 3.2.1.74), no gene assigned.
- CELB + H2O <-> 2 beta-D-Glucose in the cytosol. Cellobiose Glucohydrolase (EC 3.2.1.21), encoded by noa:BKM31_32915.
- Brachiose + H2O <-> beta-D-Glucose + ALPHA-D-GLUCOSE in the cytosol. Isomaltose 6-alpha-D-glucanohydrolase (EC 3.2.1.10), encoded by gvh:HMPREF9231_0082.
- H2O + Maltose <-> 2 ALPHA-D-GLUCOSE in the cytosol. maltose glucohydrolase (EC 3.2.1.20), encoded by gwc:GWCH70_0704.
- H2O + Sucrose <-> ALPHA-D-GLUCOSE + FRUCTOSE in the cytosol. R06088 (EC 3.2.1.20, 3.2.1.26, 3.2.1.48), encoded by gwc:GWCH70_0704.
- Cellopentaose + H2O <-> Cellotetraose + ALPHA-D-GLUCOSE in the cytosol. 1,4-beta-D-Glucan glucohydrolase (EC 3.2.1.74), no gene assigned.
- FRUCTOSE + ATP <-> ADP + H+ + 6-O-phosphonato-beta-D-fructofuranose in the cytosol. Hexokinase (EC 2.7.1.1, 2.7.1.4), encoded by gvh:HMPREF9231_0350.
- Maltose <-> TRHL in the cytosol. Maltose alpha-D-glucosylmutase (EC 5.4.99.16), encoded by gvh:HMPREF9231_1307.
- beta-D-Glucose 1-phosphate <-> beta-D-Glucose 6-phosphate in the cytosol. beta-D-Glucose 1-phosphate 1,6-phosphomutase (EC 5.4.2.6), encoded by aarg:Aargi30884_05980.

Genes: gvg:HMPREF0421_21227, gvg:HMPREF0421_21288, gva:HMPREF0424_0610, thf:MA03_05655, gvh:HMPREF9231_1311, gvh:HMPREF9231_0024, gvg:HMPREF0421_20237, noa:BKM31_32915, gvh:HMPREF9231_0350, gvh:HMPREF9231_1307, gwc:GWCH70_0704, gvh:HMPREF9231_0082, aarg:Aargi30884_05980